Ubiquinone biosynthesis in Alkalimarinus coralli SCSIO 12638

Genome GCF_023650495.1 (Gammaproteobacteria); 7 of 9 orthologous groups present.

- UbiC, Chorismate lyase (COG3161; EC 4.1.3.40): MY524_RS15080 (WP_250656691.1, 181 aa)
- UbiA, 4-hydroxybenzoate polyprenyltransferase (COG0382; EC 2.5.1.39): MY524_RS15075 (WP_250656690.1, 293 aa)
- UbiD, 3-polyprenyl-4-hydroxybenzoate decarboxylase catalytic subunit (COG0043; EC 4.1.1.98): MY524_RS09680 (WP_250655672.1, 490 aa)
- UbiX, 3-polyprenyl-4-hydroxybenzoate decarboxylase partner subunit (COG0163; EC 2.5.1.129): MY524_RS05675 (WP_250654930.1, 205 aa)
- UbiH, 2-polyprenyl-6-methoxyphenol hydroxylase (COG0654; EC 1.14.13.240): MY524_RS07375 (WP_250655244.1, 395 aa), MY524_RS07520 (WP_250655273.1, 422 aa), MY524_RS07525 (WP_250655274.1, 424 aa), MY524_RS14955 (WP_250656666.1, 423 aa)
- AarF, Probable protein kinase of UbiI (COG0661): MY524_RS07470 (WP_250655263.1, 546 aa), MY524_RS11745 (WP_250656063.1, 425 aa), MY524_RS16100 (WP_250656879.1, 466 aa), MY524_RS16885 (WP_250657027.1, 435 aa), MY524_RS21360 (WP_250657867.1, 653 aa)
- UbiG, 2-polyprenyl-6-hydroxyphenol methylase (COG2227; EC 2.1.1.222): MY524_RS01155 (WP_250658149.1, 408 aa), MY524_RS01160 (WP_250658150.1, 397 aa), MY524_RS01165 (WP_250658151.1, 408 aa), MY524_RS03750 (WP_250658625.1, 241 aa), MY524_RS03760 (WP_250658627.1, 245 aa), MY524_RS10630 (WP_250655853.1, 225 aa), MY524_RS16790 (WP_250657008.1, 341 aa), MY524_RS18625 (WP_250657353.1, 299 aa), MY524_RS20430 (WP_250657699.1, 237 aa), MY524_RS21395 (WP_250657874.1, 266 aa)
Not found in this genome: COQ7 (COG2941), COQ4 (COG5031)
